Organism: Cucumis sativus L.
Source: MapMan bin assignment (PLAZA 5.0)

Genes assigned to this bin (4):
CsaV3_1G003280, CsaV3_1G006270, CsaV3_4G010020, CsaV3_5G033020

MapMan bin: Cell wall organisation > pectin > rhamnogalacturonan I > biosynthesis > rhamnosyltransferase
Identifier: 21.3.2.1.1
Parent bin: Cell wall organisation > pectin > rhamnogalacturonan I > biosynthesis
